Cell cycle organisation > cytokinesis > cell-plate formation > alpha-AURORA kinase activator (TPXL2/3)
Fragaria vesca, MapMan bin assignment (PLAZA 5.0)

Identifier: 13.4.2.2
Parent bin: Cell cycle organisation > cytokinesis > cell-plate formation

Genes assigned to this bin (2):
- FvH4_5g00990
- FvH4_7g28280
